Urea cycle in Bordetella petrii DSM 12804

Class: Nitrogen metabolism. Proteins placed by automatic annotation (unreviewed entries).

Sub-pathway: L-ornithine and urea from L-arginine
Step 1 of 1: arginase (EC 3.5.3.1). Genes: Bpet2335 (A9IM85)
  L-arginine + H2O = urea + L-ornithine [RHEA:20569]
